Organism: Methanosphaerula palustris E1-9c. Proteins placed by automatic annotation (unreviewed entries).

Sub-pathway: 5-aminolevulinate from L-glutamyl-tRNA(Glu)
Step 1 of 2: glutamyl-tRNA reductase (EC 1.2.1.70). Genes: hemA (Mpal_1728, B8GJJ4)
  (S)-4-amino-5-oxopentanoate + tRNA(Glu) + NADP(+) = L-glutamyl-tRNA(Glu) + NADPH + H(+) [RHEA:12344]

Sub-pathway: coproporphyrinogen-III from 5-aminolevulinate
Step 1 of 4: porphobilinogen synthase (EC 4.2.1.24). Genes: Mpal_1727 (B8GJJ3)
  2 5-aminolevulinate = porphobilinogen + 2 H2O + H(+) [RHEA:24064]

Pathway: protoporphyrin-IX biosynthesis (porphyrin-containing compound metabolism) in Methanosphaerula palustris E1-9c.
